Methylglyoxal degradation in Wigglesworthia glossinidia endosymbiont of Glossina morsitans morsitans (Yale colony)

Class: Secondary metabolite metabolism. Proteins placed by automatic annotation (unreviewed entries).

Sub-pathway: (R)-lactate from methylglyoxal
Step 2 of 2: hydroxyacylglutathione hydrolase (EC 3.1.2.6). Genes: gloB (WIGMOR_0071, H6Q5M7)
  an S-(2-hydroxyacyl)glutathione + H2O = a 2-hydroxy carboxylate + glutathione + H(+) [RHEA:21864]
